A KEGG organism pathway
Organism: Hyphomonas neptunium (Prokaryotes > Bacteria > Alphaproteobacteria > Hyphomonas)
Derived from the reference map by orthology, which does not show that the pathway is active here.

## Reaction sequence 1
(1) D-Fructose 6-phosphate <=> D-Mannose 6-phosphate. D-Mannose 6-phosphate <=> D-Fructose 6-phosphate (R00772, EC 5.3.1.8). Catalysed by mannose-1-phosphate guanylyltransferase / mannose-6-phosphate isomerase: HNE_0775.
(2) D-Mannose 6-phosphate <=> D-Mannose 1-phosphate (R01818, EC 5.4.2.8). Catalysed by phosphomannomutase / phosphoglucomutase: HNE_3238.
(3) D-Mannose 1-phosphate => GDP-mannose. GTP + D-Mannose 1-phosphate <=> Diphosphate + GDP-mannose (R00885, EC 2.7.7.13). Catalysed by mannose-1-phosphate guanylyltransferase / mannose-6-phosphate isomerase: HNE_0775.

## Reaction sequence 2
(1) GDP-mannose => GDP-4-dehydro-6-deoxy-D-mannose. GDP-mannose <=> GDP-4-dehydro-6-deoxy-D-mannose + H2O (R00888, EC 4.2.1.47). Catalysed by GDPmannose 4,6-dehydratase: gmd (HNE_0793).
(2) GDP-4-dehydro-6-deoxy-D-mannose <=> GDP-6-deoxy-D-mannose. GDP-6-deoxy-D-mannose + NAD+ <=> GDP-4-dehydro-6-deoxy-D-mannose + NADH + H+ (R03397, EC 1.1.1.281). Catalysed by GDP-4-dehydro-6-deoxy-D-mannose reductase: HNE_0794. Alternatively: GDP-6-deoxy-D-mannose + NADP+ <=> GDP-4-dehydro-6-deoxy-D-mannose + NADPH + H+ (R03399, EC 1.1.1.281). Catalysed by GDP-4-dehydro-6-deoxy-D-mannose reductase: HNE_0794.

## Further reactions
- D-Fructose 1,6-bisphosphate => D-Fructose 6-phosphate. D-Fructose 1,6-bisphosphate + H2O <=> D-Fructose 6-phosphate + Orthophosphate (R00762, EC 3.1.3.11). Catalysed by fructose-1,6-bisphosphatase II / sedoheptulose-1,7-bisphosphatase: glpX (HNE_2309).
- D-Fructose 1,6-bisphosphate <=> D-Glyceraldehyde 3-phosphate. D-Fructose 1,6-bisphosphate <=> Glycerone phosphate + D-Glyceraldehyde 3-phosphate (R01068, EC 4.1.2.13). Catalysed by fructose-bisphosphate aldolase, class I: fda (HNE_3181).
- D-Glyceraldehyde 3-phosphate <=> Glycerone phosphate (R01015, EC 5.3.1.1). Catalysed by triosephosphate isomerase (TIM): tpiA (HNE_1792).
- D-Fructose 1-phosphate <=> Glycerone phosphate + D-Glyceraldehyde (R02568, EC 4.1.2.13). Catalysed by fructose-bisphosphate aldolase, class I: fda.
- D-Mannose => D-Mannose 6-phosphate. Protein N(pi)-phospho-L-histidine + D-Mannose <=> Protein histidine + D-Mannose 6-phosphate (R02630, EC 2.7.1.191). Catalysed by mannose PTS system EIIA component: HNE_0438.
- 2,4-Diketo-3-deoxy-L-fuconate => (S)-Lactate. 2,4-Diketo-3-deoxy-L-fuconate + H2O <=> (S)-Lactate + Pyruvate (R10691, EC 3.7.1.26). Catalysed by 2,4-didehydro-3-deoxy-L-rhamnonate hydrolase: HNE_2137.
- L-Fuculose 1-phosphate => (S)-Lactaldehyde + Glycerone phosphate. L-Fuculose 1-phosphate <=> Glycerone phosphate + (S)-Lactaldehyde (R02262, EC 4.1.2.17). Catalysed by L-fuculose-phosphate aldolase: HNE_2420.
- L-Fucose => L-Fucono-1,5-lactone. L-Fucose + NAD+ <=> L-Fucono-1,5-lactone + NADH + H+ (R08926, EC 1.1.1.122). Catalysed by D-threo-aldose 1-dehydrogenase: HNE_2134.
- L-Fucono-1,5-lactone => L-Fuconate. L-Fucono-1,5-lactone + H2O <=> L-Fuconate (R10689, EC 3.1.1.120). Catalysed by L-fucono-1,5-lactonase: HNE_2135.
- L-Fuconate => 2-Dehydro-3-deoxy-L-fuconate. L-Fuconate <=> 2-Dehydro-3-deoxy-L-fuconate + H2O (R03688, EC 4.2.1.68). Catalysed by L-fuconate dehydratase: HNE_2133.
- 2-Dehydro-3-deoxy-L-fuconate => 2,4-Diketo-3-deoxy-L-fuconate. 2-Dehydro-3-deoxy-L-fuconate + NAD+ <=> 2,4-Diketo-3-deoxy-L-fuconate + NADH + H+ (R10690, EC 1.1.1.434). Catalysed by 2-dehydro-3-deoxy-L-fuconate 4-dehydrogenase: HNE_2136.

The pathway described above: Fructose and mannose metabolism - Hyphomonas neptunium
KEGG pathway hne00051
Class: Metabolism > Carbohydrate metabolism

## Modules complete in this genome
- GDP-Man biosynthesis, Fru-6P => GDP-Man (M01000)
- GDP-D-Rha biosynthesis, GDP-Man => GDP-D-Rha (M01018)
